Carbohydrate-active enzymes of one genome, by CAZy family (locus or protein name [GenBank protein]).
Glycoside Hydrolases (GH) in 31 proteins; GlycosylTransferases (GT) in 46 proteins; Carbohydrate Esterases (CE) in 14 proteins; Carbohydrate-Binding Modules (CBM) in 5 proteins

GH3
  RN14_0205 [AMC84253.1]
  RN14_0260 [AMC84308.1]
GH5
  RN14_3282 [AMC87330.1]
GH6
  RN14_0067 [AMC84115.1]
GH12
  RN14_1174 (fragment) [AMC85222.1]
GH13
  RN14_0141 [AMC84189.1]
  RN14_1428 [AMC85476.1]
  RN14_1677 [AMC85725.1]
  RN14_2628 (fragment) [AMC86676.1]
  RN14_2629 (fragment) [AMC86677.1]
GH15
  RN14_2559 [AMC86607.1]
GH16
  RN14_0344 [AMC84392.1]
GH38
  RN14_0698 [AMC84746.1]
GH57
  RN14_3217 [AMC87265.1]
GH65
  RN14_3616 [AMC87664.1]
  RN14_2142 (fragment) [AMC86190.1]
GH76
  RN14_0395 [AMC84443.1]
GH77
  RN14_1899 [AMC85947.1]
GH92
  RN14_0628 [AMC84676.1]
GH183
  RN14_1867 [AMC85915.1]
  RN14_3953 [AMC88001.1]
GHnc
  RN14_1095 [AMC85143.1]
  RN14_2544 [AMC86592.1]
  RN14_4157 [AMC88205.1]
  RN14_1326 [AMC85374.1]
  RN14_2002 [AMC86050.1]
  RN14_2607 [AMC86655.1]
  RN14_2685 [AMC86733.1]
GT1
  RN14_1638 [AMC85686.1]
  RN14_1640 [AMC85688.1]
  RN14_2906 [AMC86954.1]
  RN14_3141 [AMC87189.1]
  RN14_3138 [AMC87186.1]
GT2
  RN14_1633 [AMC85681.1]
  RN14_1630 [AMC85678.1]
  RN14_3870 [AMC87918.1]
  RN14_1611 [AMC85659.1]
  RN14_0749 [AMC84797.1]
  RN14_1639 [AMC85687.1]
  RN14_4037 [AMC88085.1]
  RN14_1632 [AMC85680.1]
  RN14_0577 [AMC84625.1]
  RN14_3467 [AMC87515.1]
  RN14_1628 [AMC85676.1]
  RN14_3137 [AMC87185.1]
  RN14_2193 [AMC86241.1]
  RN14_4059 [AMC88107.1]
  RN14_4033 [AMC88081.1]
GT4
  RN14_0596 [AMC84644.1]
  RN14_0519 [AMC84567.1]
  RN14_0247 [AMC84295.1]
  RN14_2775 [AMC86823.1]
  RN14_1869 [AMC85917.1]
  RN14_2331 [AMC86379.1]
  RN14_1308 [AMC85356.1]
  RN14_3218 [AMC87266.1]
GT20
  RN14_3712 [AMC87760.1]
GT28
  RN14_2297 [AMC86345.1]
GT35
  RN14_1430 [AMC85478.1]
GT39
  RN14_1075 [AMC85123.1]
GT51
  RN14_3924 [AMC87972.1]
  RN14_0055 [AMC84103.1]
GT53
  RN14_4046 [AMC88094.1]
  RN14_4044 [AMC88092.1]
  RN14_4045 [AMC88093.1]
GT81
  RN14_1304 [AMC85352.1]
GT83
  RN14_1736 [AMC85784.1]
GT85
  RN14_4043 [AMC88091.1]
GT87
  RN14_1254 [AMC85302.1]
  RN14_2324 [AMC86372.1]
GT89
  RN14_4056 [AMC88104.1]
GT119
  RN14_2298 [AMC86346.1]
  RN14_0021 [AMC84069.1]
GTnc
  RN14_2838 [AMC86886.1]
CE1
  RN14_4055 [AMC88103.1]
  RN14_2004 [AMC86052.1]
  RN14_0144 [AMC84192.1]
  RN14_4054 [AMC88102.1]
CE4
  RN14_1181 [AMC85229.1]
CE5
  RN14_2114 [AMC86162.1]
  RN14_3970 (fragment) [AMC88018.1]
  RN14_3677 [AMC87725.1]
  RN14_3678 [AMC87726.1]
  RN14_1872 [AMC85920.1]
  RN14_2445 [AMC86493.1]
CE9
  RN14_3540 [AMC87588.1]
CE14
  RN14_1266 [AMC85314.1]
  RN14_1162 [AMC85210.1]
CBM13
  RN14_1522 [AMC85570.1]
CBM48+GH13
  RN14_1427 [AMC85475.1]
  RN14_1678 [AMC85726.1]
  RN14_1676 [AMC85724.1]
CBM50+CBM50+CBM50
  RN14_1385 [AMC85433.1]

This is Mycobacterium tuberculosis 22103.